A KEGG organism pathway
Organism: Drosophila erecta (Eukaryotes > Animals > Insects > Diptera)
Projected from a reference pathway through KEGG orthologs, so not all of it need apply to this organism.

[Reactions]
  Morphine (BAN) => Morphine-3-glucuronide. Morphine + UDP-glucuronate <=> Morphine-3-glucuronide + UDP (R08262, EC 2.4.1.17). Catalysed by glucuronosyltransferase: Ugt301D1 (6549292), Ugt49C1 (6547674), 6553711, Ugt307A1 (6541876), 6547627, Ugt36D1 (6549236), Ugt36F1 (6549237), Ugt317A1 (6546655), Ugt36A1 (6540911), Ugt316A1 (6545332), Ugt37C2 (6547752), Ugt35C1 (6551896), Ugt49B2 (6553622), Ugt303A1 (6551877), Ugt304A1 (6551878), Ugt302K1 (6551884), Ugt35D1 (6554744), Ugt36E1 (6549266), Ugt49B1 (6547673), Ugt35A1 (6551879).
  Morphine (BAN) => Morphine-6-glucuronide. Morphine + UDP-glucuronate <=> Morphine-6-glucuronide + UDP (R08263, EC 2.4.1.17). Catalysed by glucuronosyltransferase: Ugt301D1, Ugt49C1, 6553711, Ugt307A1, 6547627, Ugt36D1, Ugt36F1, Ugt317A1, Ugt36A1, Ugt316A1, Ugt37C2, Ugt35C1, Ugt49B2, Ugt303A1, Ugt304A1, Ugt302K1, Ugt35D1, Ugt36E1, Ugt49B1, Ugt35A1.
  Codeine (USP) => Codeine-6-glucuronide. UDP-glucuronate + Codeine <=> UDP + Codeine-6-glucuronide (R08261, EC 2.4.1.17). Catalysed by glucuronosyltransferase: Ugt301D1, Ugt49C1, 6553711, Ugt307A1, 6547627, Ugt36D1, Ugt36F1, Ugt317A1, Ugt36A1, Ugt316A1, Ugt37C2, Ugt35C1, Ugt49B2, Ugt303A1, Ugt304A1, Ugt302K1, Ugt35D1, Ugt36E1, Ugt49B1, Ugt35A1.
  Aldophosphamide => 4-Glutathionyl cyclophosphamide. Aldophosphamide + Glutathione <=> 4-Glutathionyl cyclophosphamide + H2O (R08280, EC 2.5.1.18). Catalysed by glutathione S-transferase: 6553975, Mgstl (6549874), 6553974, 6547029, GstE12 (6548447), GstE8 (6546580), GstE11 (6546933), gfzf (6553013), GstE13 (6541045), GstT2 (6542654), GstT1 (6541208), 6553973, GstD11 (6553913), GstT4 (6550830), 113564299, 6553916, 6550573, 6550574, 6546577, GstE6 (6546578), GstE7 (6546579), GstE9 (6546581), GstE10 (6547027), 6547028, GstE2 (6546573), GstE3 (6546574), 6546575, GstE14 (6549357), GstT3 (6549755), 6553976; prostaglandin-H2 D-isomerase / glutathione transferase: GstS1 (6548275).
  Aldophosphamide => Alcophosphamide. Aldophosphamide + NADH + H+ <=> Alcophosphamide + NAD+ (R08281, EC 1.1.1.1). Catalysed by alcohol dehydrogenase: 6540581; S-(hydroxymethyl)glutathione dehydrogenase / alcohol dehydrogenase: Fdh (6551927).
  2-Phenyl-1,3-propanediol monocarbamate => 3-Carbamoyl-2-phenylpropionaldehyde. 2-Phenyl-1,3-propanediol monocarbamate + NAD+ <=> 3-Carbamoyl-2-phenylpropionaldehyde + NADH + H+ (R08306, EC 1.1.1.1). Catalysed by alcohol dehydrogenase: 6540581; S-(hydroxymethyl)glutathione dehydrogenase / alcohol dehydrogenase: Fdh.
  4-Hydroxy-5-phenyltetrahydro-1,3-oxazin-2-one => 5-Phenyl-1,3-oxazinane-2,4-dione. 4-Hydroxy-5-phenyltetrahydro-1,3-oxazin-2-one + NAD+ <=> 5-Phenyl-1,3-oxazinane-2,4-dione + NADH + H+ (R08310, EC 1.1.1.1). Catalysed by alcohol dehydrogenase: 6540581; S-(hydroxymethyl)glutathione dehydrogenase / alcohol dehydrogenase: Fdh.
  Didemethylcitalopram => Citalopram aldehyde. Didemethylcitalopram + H2O + Oxygen <=> Citalopram aldehyde + Ammonia + Hydrogen peroxide (R08348, EC 1.4.3.4). Catalysed by monoamine oxidase: shps (6554943).
  Demethylcitalopram => Citalopram aldehyde. Demethylcitalopram + Oxygen + H2O <=> Citalopram aldehyde + Methylamine + Hydrogen peroxide (R08347, EC 1.4.3.4). Catalysed by monoamine oxidase: shps.
  Citalopram (USP/INN) => Citalopram aldehyde. Citalopram + Oxygen + H2O <=> Citalopram aldehyde + Dimethylamine + Hydrogen peroxide (R08346, EC 1.4.3.4). Catalysed by monoamine oxidase: shps.

Name of this pathway: Drug metabolism - cytochrome P450 - Drosophila erecta
KEGG pathway der00982
Class: Metabolism > Xenobiotics biodegradation and metabolism
